Organism: Paraclostridium bifermentans DSM 14991, genome GCF_019916025.1 (Clostridia); 5 of 5 orthologous groups of one pathway present.

- GcvP1, Glycine cleavage system protein P (pyridoxal-binding), N-terminal domain (COG0403; EC 1.4.4.2): KXZ80_RS06935 (WP_021432750.1, 466 aa), KXZ80_RS09265 (WP_021433196.1, 465 aa)
- GcvP2, Glycine cleavage system protein P (pyridoxal-binding), C-terminal domain (COG1003; EC 1.4.4.2): KXZ80_RS06940 (WP_021432751.1, 478 aa), KXZ80_RS09260 (WP_021433195.1, 519 aa)
- GcvT, Glycine cleavage system protein T (aminomethyltransferase) (COG0404; EC 2.1.2.10): KXZ80_RS06930 (WP_021432749.1, 351 aa)
- GcvH, Glycine cleavage system protein H (lipoate-binding) (COG0509): KXZ80_RS13895 (WP_021428363.1, 125 aa)
- Lpd, Dihydrolipoyl dehydrogenase (COG1249; EC 1.8.1.4): KXZ80_RS13925 (WP_021431738.1, 464 aa)

Pathway or system: Glycine cleavage.
